# External stimuli response > pathogen > pattern-triggered immunity (PTI) network > fungal elicitor response > CERK1-LYK5 chitin receptor complex > component CERK1

Organism: Musa acuminata
Source: MapMan bin assignment (PLAZA 5.0)

Genes assigned to this bin (2):
- Ma05_g24000
- Ma11_g18400

Identifier: 26.9.1.2.1.2
Parent bin: External stimuli response > pathogen > pattern-triggered immunity (PTI) network > fungal elicitor response > CERK1-LYK5 chitin receptor complex
